L-cysteine biosynthesis in Chryseobacterium rhizoplanae

Class: Amino-acid biosynthesis. Proteins placed by automatic annotation (unreviewed entries).

Other members. Genes: SAMN06265171_1011042 (A0A521BIV1)
